MapMan bin: Amino acid metabolism > degradation > arginine > urease accessory protein activities > urease accessory protein (ureG)
Species: Sorghum bicolor
Database: MapMan bin assignment (PLAZA 5.0)
Identifier: 4.2.1.3.3
Parent bin: Amino acid metabolism > degradation > arginine > urease accessory protein activities

Genes assigned to this bin (1):
- LOC8074601 (urease accessory protein G)
